Organism: Populus trichocarpa
Source: MapMan bin assignment (PLAZA 5.0)

Subgroup 1 (1):
LOC7491070

Subgroup 2 (1):
LOC18100150

Chaperone (3):
- LOC18097847 (uncharacterized LOC18097847)
- LOC7469936 (uncharacterized LOC7469936)
- LOC7497652 (uncharacterized LOC7497652)

Co-chaperone (1):
LOC18104917

Diphthine methyl ester synthase (1):
- LOC7490655 (probable diphthine methyl ester synthase)

Synthetase (2):
- LOC7487708 (diphthine--ammonia ligase)
- LOC7487187 (diphthine--ammonia ligase)

Diphthine amidation accessory (2):
LOC18104732, LOC7458065

MapMan bin: Protein biosynthesis > translation elongation > eEF2 mRNA-translocation factor activity > regulatory eEF2 diphthamide-modification
Identifier: 17.5.2.2
Parent bin: Protein biosynthesis > translation elongation > eEF2 mRNA-translocation factor activity
Child terms with annotated genes: Protein biosynthesis > translation elongation > eEF2 mRNA-translocation factor activity > regulatory eEF2 diphthamide-modification > diphthamide biosynthesis protein (DPH1) (1); Protein biosynthesis > translation elongation > eEF2 mRNA-translocation factor activity > regulatory eEF2 diphthamide-modification > diphthamide biosynthesis protein (DPH2) (1); Protein biosynthesis > translation elongation > eEF2 mRNA-translocation factor activity > regulatory eEF2 diphthamide-modification > diphthamide biosynthesis chaperone (DPH3) (3); Protein biosynthesis > translation elongation > eEF2 mRNA-translocation factor activity > regulatory eEF2 diphthamide-modification > diphthamide biosynthesis co-chaperone (DPH4) (1); Protein biosynthesis > translation elongation > eEF2 mRNA-translocation factor activity > regulatory eEF2 diphthamide-modification > diphthine methyl ester synthase (DPH5) (1); Protein biosynthesis > translation elongation > eEF2 mRNA-translocation factor activity > regulatory eEF2 diphthamide-modification > diphthamide synthetase (DPH6) (2); Protein biosynthesis > translation elongation > eEF2 mRNA-translocation factor activity > regulatory eEF2 diphthamide-modification > diphthine amidation accessory protein (DPH7) (2)
